Organism: Microvirga lupini. Proteins placed by automatic annotation (unreviewed entries).

Member: acyl phosphate:glycerol-3-phosphate acyltransferase (EC 2.3.1.275). Genes: plsY (FHR70_002895, A0A7W4VN62)
  an acyl phosphate + sn-glycerol 3-phosphate = a 1-acyl-sn-glycero-3-phosphate + phosphate [RHEA:34075]
Member: phosphate acyltransferase (EC 2.3.1.274). Genes: plsX (FHR70_002977, A0A7W4YWW2)
  a fatty acyl-[ACP] + phosphate = an acyl phosphate + holo-[ACP] [RHEA:42292]

Pathway: phospholipid metabolism (lipid metabolism) in Microvirga lupini.
